MapMan bin: Chromatin organisation > post-translational histone modification > histone deacetylation > HD1 histone deacetylase family > class-I histone deacetylase activities > histone deacetylase (HDA8)
Species: Setaria italica
Database: MapMan bin assignment (PLAZA 5.0)
Identifier: 12.3.2.1.1.3
Parent bin: Chromatin organisation > post-translational histone modification > histone deacetylation > HD1 histone deacetylase family > class-I histone deacetylase activities

Genes assigned to this bin (7):
- Seita.1G037700
- Seita.3G226100
- Seita.4G231000
- Seita.5G190100
- Seita.5G255900
- Seita.6G118400
- Seita.7G088900
